Organism: Pseudolysobacter antarcticus AQ6-296, genome GCF_004168365.1 (Gammaproteobacteria); 2 of 3 orthologous groups of one pathway present.

- LipA, Lipoate synthase (COG0320; EC 2.8.1.8): ELE36_RS02160 (WP_129831528.1, 327 aa)
- LipB, Lipoate-protein ligase B (COG0321; EC 2.3.1.181): ELE36_RS02165 (WP_129831529.1, 232 aa)
Not found in this genome: LplA (COG0095)

Pathway or system: Lipoate biosynthesis.
